Organism: Candidatus Nitrosoglobus terrae. Proteins placed by automatic annotation (unreviewed entries).

Sub-pathway: 2-amino-4-hydroxy-6-hydroxymethyl-7,8-dihydropteridine diphosphate from 7,8-dihydroneopterin triphosphate
Step 3 of 4: dihydroneopterin aldolase (EC 4.1.2.25); 7,8-dihydroneopterin epimerase (EC 5.1.99.8). Genes: TAO_0024 (A0A1Q2SJU5)
  7,8-dihydroneopterin = 6-hydroxymethyl-7,8-dihydropterin + glycolaldehyde [RHEA:10540]
  7,8-dihydroneopterin = 7,8-dihydromonapterin [RHEA:45328]

Sub-pathway: 7,8-dihydrofolate from 2-amino-4-hydroxy-6-hydroxymethyl-7,8-dihydropteridine diphosphate and 4-aminobenzoate
Step 2 of 2: tetrahydrofolate synthase (EC 6.3.2.17); dihydrofolate synthase (EC 6.3.2.12). Genes: TAO_1372 (A0A1Q2SNN9)
  (6S)-5,6,7,8-tetrahydrofolyl-(gamma-L-Glu)(n) + L-glutamate + ATP = (6S)-5,6,7,8-tetrahydrofolyl-(gamma-L-Glu)(n+1) + ADP + phosphate + H(+) [RHEA:10580]
  7,8-dihydropteroate + L-glutamate + ATP = 7,8-dihydrofolate + ADP + phosphate + H(+) [RHEA:23584]
  10-formyltetrahydrofolyl-(gamma-L-Glu)(n) + L-glutamate + ATP = 10-formyltetrahydrofolyl-(gamma-L-Glu)(n+1) + ADP + phosphate + H(+) [RHEA:51904]
  (6R)-5,10-methylenetetrahydrofolyl-(gamma-L-Glu)(n) + L-glutamate + ATP = (6R)-5,10-methylenetetrahydrofolyl-(gamma-L-Glu)(n+1) + ADP + phosphate + H(+) [RHEA:51912]

Sub-pathway: 5,6,7,8-tetrahydrofolate from 7,8-dihydrofolate
Step 1 of 1: dihydrofolate reductase (EC 1.5.1.3). Genes: TAO_1781 (A0A1Q2SPV5)
  (6S)-5,6,7,8-tetrahydrofolate + NADP(+) = 7,8-dihydrofolate + NADPH + H(+) [RHEA:15009]

Not placed at a step:
Other members. Genes: TAO_0023 (A0A1Q2SJU2), TAO_0468 (A0A1Q2SL32)

Pathway: tetrahydrofolate biosynthesis (cofactor biosynthesis) in Candidatus Nitrosoglobus terrae.
